Cysteine and methionine metabolism - Streptococcus parauberis
KEGG pathway stk00270
Organism: Streptococcus parauberis (Prokaryotes > Bacteria > Bacilli > Streptococcus)
Genes are placed on KEGG's reference pathway by orthology. The organism may not use every step.
Class: Metabolism > Amino acid metabolism

Cysteine and methionine are sulfur-containing amino acids. Cysteine is synthesized from serine through different pathways in different organism groups. In bacteria and plants, cysteine is converted from serine (via acetylserine) by transfer of hydrogen sulfide. In animals, methionine-derived homocysteine is used as sulfur source and its condensation product with serine (cystathionine) is converted to cysteine. Cysteine is metabolized to pyruvate in multiple routes. Methionine is an essential amino acid, which animals cannot synthesize. In bacteria and plants, methionine is synthesized from aspartate. S-Adenosylmethionine (SAM), synthesized from methionine and ATP, is a methyl group donor in many important transfer reactions including DNA methylation for regulation of gene expression. SAM may also be used to regenerate methionine in the methionine salvage pathway.

[Cysteine biosynthesis, serine => cysteine (module M00021, complete in this genome)]
1) L-Serine <=> O-Acetyl-L-serine. L-Serine + Acetyl-CoA <=> O-Acetyl-L-serine + CoA (R00586, EC 2.3.1.30). Catalysed by serine O-acetyltransferase: cysE (STP_1469).
2) O-Acetyl-L-serine + Hydrogen sulfide => L-Cysteine. O-Acetyl-L-serine + Hydrogen sulfide <=> L-Cysteine + Acetate (R00897, EC 2.5.1.47). Catalysed by cysteine synthase: cysM (STP_1231).

[Methionine biosynthesis, aspartate => homoserine => methionine (module M00017, partly present)]
1) L-Aspartate => 4-Phospho-L-aspartate. ATP + L-Aspartate <=> ADP + 4-Phospho-L-aspartate (R00480, EC 2.7.2.4). Catalysed by aspartate kinase: STP_1440.
2) 4-Phospho-L-aspartate => L-Aspartate 4-semialdehyde. L-Aspartate 4-semialdehyde + Orthophosphate + NADP+ <=> 4-Phospho-L-aspartate + NADPH + H+ (R02291, EC 1.2.1.11). Catalysed by aspartate-semialdehyde dehydrogenase: asd (STP_0775).
3) L-Aspartate 4-semialdehyde <=> L-Homoserine. L-Homoserine + NAD+ <=> L-Aspartate 4-semialdehyde + NADH + H+ (R01773, EC 1.1.1.3). Catalysed by homoserine dehydrogenase: hom (STP_0626). Alternatively: L-Homoserine + NADP+ <=> L-Aspartate 4-semialdehyde + NADPH + H+ (R01775, EC 1.1.1.3). Catalysed by homoserine dehydrogenase: hom.
4) L-Homoserine <=> O-Succinyl-L-homoserine. Reaction R01777. No gene is listed for this step.
5) O-Succinyl-L-homoserine => L-Cystathionine. Reaction R03260. No gene is listed for this step.
6) From the product of step 3: L-Homoserine => O-Phospho-L-homoserine. ATP + L-Homoserine <=> ADP + O-Phospho-L-homoserine (R01771, EC 2.7.1.39). Catalysed by homoserine kinase: thrB (STP_0627).
7) O-Phospho-L-homoserine => L-Cystathionine. Reaction R13363. No gene is listed for this step.
8) L-Cystathionine => L-Homocysteine. Reaction R01286. No gene is listed for this step.
9) L-Homocysteine => L-Methionine. Reaction R00946 or R04405. No gene is listed for this step.

[Cysteine biosynthesis, methionine => cysteine (module M00609, partly present)]
1) L-Methionine => S-Adenosyl-L-methionine. Orthophosphate + Diphosphate + S-Adenosyl-L-methionine <=> ATP + L-Methionine + H2O (R00177, EC 2.5.1.6). Catalysed by S-adenosylmethionine synthetase: metK (STP_1045).
2) S-Adenosyl-L-methionine => S-Adenosyl-L-homocysteine. Reaction R10404. No gene is listed for this step.
3) S-Adenosyl-L-homocysteine => S-Ribosyl-L-homocysteine. S-Adenosyl-L-homocysteine + H2O <=> S-Ribosyl-L-homocysteine + Adenine (R00194, EC 3.2.2.9). Catalysed by adenosylhomocysteine nucleosidase: mtnN (STP_0292).
4) S-Ribosyl-L-homocysteine => L-Homocysteine. S-Ribosyl-L-homocysteine <=> (S)-4,5-Dihydroxypentane-2,3-dione + L-Homocysteine (R01291, EC 4.4.1.21). Catalysed by S-ribosylhomocysteine lyase: luxS (STP_1246).
5) L-Homocysteine => L-Cystathionine. Reaction R10305. No gene is listed for this step.
6) L-Cystathionine <=> L-Cysteine. Reaction R01001. No gene is listed for this step.

[Further reactions]
  5'-Methylthioadenosine => 5-Methylthio-D-ribose. 5'-Methylthioadenosine + H2O <=> Adenine + 5-Methylthio-D-ribose (R01401, EC 3.2.2.9). Catalysed by adenosylhomocysteine nucleosidase: mtnN.
  2-Oxobutanoate <=> (S)-2-Aminobutanoate. (S)-2-Aminobutanoate + 2-Oxoglutarate <=> 2-Oxobutanoate + L-Glutamate (R10991, EC 2.6.1.42). Catalysed by branched-chain amino acid aminotransferase: STP_0878.
  Mercaptopyruvate => 3-Mercaptolactate. 3-Mercaptolactate + NAD+ <=> Mercaptopyruvate + NADH + H+ (R03104, EC 1.1.1.27). Catalysed by L-lactate dehydrogenase: ldh (STP_0692).
  L-Serine => Dehydroalanine. L-Serine <=> Dehydroalanine + H2O (R00590, EC 4.3.1.17). Catalysed by L-serine dehydratase: sdhB (STP_1847), sdhA (STP_1848).
  O-Phospho-L-serine <=> 3-Phosphonooxypyruvate. O-Phospho-L-serine + 2-Oxoglutarate <=> 3-Phosphonooxypyruvate + L-Glutamate (R04173, EC 2.6.1.52). Catalysed by phosphoserine aminotransferase: serC (STP_1314).
  3-Phosphonooxypyruvate <=> 3-Phospho-D-glycerate. 3-Phospho-D-glycerate + NAD+ <=> 3-Phosphonooxypyruvate + NADH + H+ (R01513, EC 1.1.1.95). Catalysed by D-3-phosphoglycerate dehydrogenase / 2-oxoglutarate reductase: STP_1312.
  O-Phospho-L-serine => L-Cysteine. O-Phospho-L-serine + Hydrogen sulfide <=> L-Cysteine + Orthophosphate (R07274, EC 2.5.1.47). Catalysed by cysteine synthase: cysM.
  L-Methionine S-oxide => L-Methionine. L-Methionine + Thioredoxin disulfide + H2O <=> L-Methionine S-oxide + Thioredoxin (R02025, EC 1.8.4.14). Catalysed by L-methionine (R)-S-oxide reductase: STP_1048.

[Compounds on the reference map, across all species]
S-Adenosyl-L-methionine; S-Adenosyl-L-homocysteine; Pyruvate; L-Alanine; L-Aspartate; Glutathione; Sulfate; L-Serine; L-Methionine; Sulfite; L-Cysteine; 2-Oxobutanoate; L-Homocysteine; 5'-Methylthioadenosine; 3-Phospho-D-glycerate; L-Homoserine; Hydrogen sulfide; Methanethiol; L-Aspartate 4-semialdehyde; L-Cystine; L-Cysteate; 3-Sulfino-L-alanine; D-Cysteine; Mercaptopyruvate; O-Acetyl-L-serine; O-Phospho-L-serine; O-Acetyl-L-homoserine; O-Phospho-L-homoserine; O-Succinyl-L-homoserine; S-Adenosylmethioninamine; 4-Methylthio-2-oxobutanoic acid; 1-Aminocyclopropane-1-carboxylate; L-Homocystine; Thiocysteine; Dehydroalanine; L-Cystathionine; (S)-2-Aminobutanoate; L-Methionine S-oxide; 4-Phospho-L-aspartate; 5-Methylthio-D-ribose; N-Formylmethionine; 3-Phosphonooxypyruvate; S-Inosyl-L-homocysteine; S-Ribosyl-L-homocysteine; S-Methyl-5-thio-D-ribose 1-phosphate; S-Methyl-5-thio-D-ribulose 1-phosphate; Nicotianamine; Aminoacyl-L-methionine; S-Glutathionyl-L-cysteine; 3-Sulfinylpyruvate; 3-Sulfopyruvate; 3-Mercaptolactate; S-Sulfo-L-cysteine; Ethylene; 3-(Methylthio)propanoate; Sulfur dioxide; 1-Deoxy-D-xylulose 5-phosphate; HSO3-; (S)-3-Sulfolactate; (2R)-3-Sulfolactate; 1,2-Dihydroxy-5-(methylthio)pent-1-en-3-one; 2,3-Diketo-5-methylthiopentyl-1-phosphate; 2-Hydroxy-3-keto-5-methylthiopentenyl-1-phosphate; N-Acyl-L-homoserine lactone; 5'-S-Methyl-5'-thioinosine; gamma-L-Glutamyl-L-2-aminobutyrate; Ophthalmate; S-Methyl-1-thio-D-xylulose 5-phosphate

[Modules complete in this genome]
  Cysteine biosynthesis, serine => cysteine (M00021)

[Related pathways]
  Glycolysis / Gluconeogenesis; Alanine, aspartate and glutamate metabolism; Glycine, serine and threonine metabolism; Valine, leucine and isoleucine biosynthesis; Taurine and hypotaurine metabolism; Glutathione metabolism; Pyruvate metabolism; Propanoate metabolism; Pantothenate and CoA biosynthesis; Terpenoid backbone biosynthesis; Sulfur metabolism
